(R)-pantothenate biosynthesis in Brumicola pallidula DSM 14239 = ACAM 615

Class: Cofactor biosynthesis. Proteins placed by automatic annotation (unreviewed entries).

Sub-pathway: (R)-pantoate from 3-methyl-2-oxobutanoate
Step 1 of 2: 3-methyl-2-oxobutanoate hydroxymethyltransferase (EC 2.1.2.11). Genes: panB (GPAL_3091, K6ZHW8)
  (6R)-5,10-methylene-5,6,7,8-tetrahydrofolate + 3-methyl-2-oxobutanoate + H2O = 2-dehydropantoate + (6S)-5,6,7,8-tetrahydrofolate [RHEA:11824]
Step 2 of 2: 2-dehydropantoate 2-reductase (EC 1.1.1.169). Genes: GPAL_3779 (K6YCZ9), GPAL_1698 (K6YX42)
  (R)-pantoate + NADP(+) = 2-dehydropantoate + NADPH + H(+) [RHEA:16233]

Sub-pathway: (R)-pantothenate from (R)-pantoate and beta-alanine
Step 1 of 1: pantoate--beta-alanine ligase (AMP-forming) (EC 6.3.2.1). Genes: panC (GPAL_3090, K6Z175)
  (R)-pantoate + beta-alanine + ATP = (R)-pantothenate + AMP + diphosphate + H(+) [RHEA:10912]
